# Protein modification > phosphorylation > protein dual-specifity phosphatase families > MAP-kinase phosphatase

Organism: Setaria italica
Source: MapMan bin assignment (PLAZA 5.0)

Genes assigned to this bin (7):
Seita.5G161300, Seita.5G022800, Seita.J000700, Seita.4G136400, Seita.3G061100, Seita.1G298900, Seita.8G021600

Identifier: 18.4.27.1
Parent bin: Protein modification > phosphorylation > protein dual-specifity phosphatase families
